Organism: Rugamonas aquatica. Proteins placed by automatic annotation (unreviewed entries).

Sub-pathway: protoheme from protoporphyrin-IX
Step 1 of 1: protoporphyrin ferrochelatase (EC 4.98.1.1); coproporphyrin ferrochelatase (EC 4.99.1.9). Genes: hemH (GEV02_27580, A0A6A7NA20)
  heme b + 2 H(+) = protoporphyrin IX + Fe(2+) [RHEA:22584]
  Fe-coproporphyrin III + 2 H(+) = coproporphyrin III + Fe(2+) [RHEA:49572]

Not placed at a step:
Other members. Genes: GEV02_11535 (A0A6A7N171)

Pathway: protoheme biosynthesis (porphyrin-containing compound metabolism) in Rugamonas aquatica.
